A KEGG organism pathway
Organism: Agathobacter rectalis ATCC 33656 (Prokaryotes > Bacteria > Clostridia > Agathobacter)
Projected from a reference pathway through KEGG orthologs, so not all of it need apply to this organism.

Reactions
  L-Glutamate => L-Glutamyl 5-phosphate. ATP + L-Glutamate <=> ADP + L-Glutamyl 5-phosphate (R00239, EC 2.7.2.11). Catalysed by glutamate 5-kinase: EUBREC_1648.
  L-Glutamyl 5-phosphate => L-Glutamate 5-semialdehyde. L-Glutamate 5-semialdehyde + Orthophosphate + NADP+ <=> L-Glutamyl 5-phosphate + NADPH + H+ (R03313, EC 1.2.1.41). Catalysed by glutamate-5-semialdehyde dehydrogenase: EUBREC_1651.

The pathway described above: Carbapenem biosynthesis - Agathobacter rectalis ATCC 33656
KEGG pathway ere00332
Class: Metabolism > Biosynthesis of other secondary metabolites

Carbapenems are broad-spectrum beta-lactam antibiotics, which are often considered as the antibiotics of last resort. A naturally occurring carbapenem, thienamycin, was first discovered in Streptomyces cattleya. This diagram shows how a simple carbapenem, carbapenem-3-carboxylate, is synthesized from malonyl-CoA and pyrroline-5-carboxylate. For structurally complex carbapenems, such as thienamycin, olivanic acid, epi-thienamycin and carbapenems of the OA-6129 group, uncertainty remains about the mechanism and timing for the inversion of the C-5 carbapenam bridgehead, the desaturation of the C-2/C-3 bond and the attachment of the C-2 and C-6 side chains.
